Fatty acid beta-oxidation in Aureimonas ureilytica

Class: Lipid metabolism. Proteins placed by automatic annotation (unreviewed entries).

Member: long-chain-acyl-CoA dehydrogenase (EC 1.3.8.8); medium-chain acyl-CoA dehydrogenase (EC 1.3.8.7). Genes: fadE (NS365_11940, A0A175RR17)
  a long-chain 2,3-saturated fatty acyl-CoA + oxidized [electron-transfer flavoprotein] + H(+) = a long-chain (2E)-enoyl-CoA + reduced [electron-transfer flavoprotein] [RHEA:17721]
  a medium-chain 2,3-saturated fatty acyl-CoA + oxidized [electron-transfer flavoprotein] + H(+) = a medium-chain (2E)-enoyl-CoA + reduced [electron-transfer flavoprotein] [RHEA:14477]
Member: 3-hydroxyacyl-CoA dehydrogenase (EC 1.1.1.35). Genes: NS365_12790 (A0A175RN93), NS365_11950 (A0A175RP09)
  a (3S)-3-hydroxyacyl-CoA + NAD(+) = a 3-oxoacyl-CoA + NADH + H(+) [RHEA:22432]
